AGORA2 Catonella morbi ATCC 51271: Glutamate metabolism
Organism: Catonella morbi ATCC 51271
6 reactions and 5 genes.

1. glutamate racemase, EC 5.1.1.3
   D-Glutamate <=> L-glutamate  (cytosol)
   MetaNetX MNXR31606

2. Glutamine Synthetase, EC 6.3.1.2
   ATP + L-glutamate + Ammonium => ADP + L-glutamine + H+ + phosphate  (cytosol)
   Genes: GCWU000282_RS07760
   Rhea 16172; KEGG R00253; MetaNetX MNXR100024

3. glutaminase, EC 1.4.1.13, 1.4.7.1, 3.5.1.2, 3.5.1.38, 4.3.3.6, 6.3.4.2, 6.3.5.2, 6.3.5.4, 6.3.5.5
   L-glutamine + H2O => L-glutamate + Ammonium  (cytosol)
   Genes: GCWU000282_RS04445
   Rhea 15892; KEGG R00256; MetaNetX MNXR100030

4. Glutamate Decarboxylase, EC 4.1.1.15
   L-glutamate + H+ => 4-Aminobutanoate + CO2  (cytosol)
   Genes: GCWU000282_RS14350
   Rhea 17788; KEGG R00261; MetaNetX MNXR95942

5. glutamate dehydrogenase (NADP), EC 1.4.1.4
   L-glutamate + H2O + NADP+ <=> 2-Oxoglutarate + H+ + NADPH + Ammonium  (cytosol)
   Genes: GCWU000282_RS14200
   MetaNetX MNXR82980

6. L-Glutamate:NADP+ oxidoreductase (transaminating), EC 1.4.1.13
   2 L-glutamate + NADP+ <=> 2-Oxoglutarate + L-glutamine + H+ + NADPH  (cytosol)
   Genes: GCWU000282_RS01605 and unknown gene
   MetaNetX MNXR31609

Genes: GCWU000282_RS07760, GCWU000282_RS14350, GCWU000282_RS14200, GCWU000282_RS04445, GCWU000282_RS01605